Organism: Anthoceros agrestis
Source: MapMan bin assignment (PLAZA 5.0)

Genes assigned to this bin (1):
- AagrBONN_evm.TU.Sc2ySwM_368.1756

MapMan bin: Carbohydrate metabolism > starch metabolism > degradation > hydrolysis and phosphorolysis > starch-debranching activities > pullulanase (PU1)
Identifier: 3.2.3.3.2.2
Parent bin: Carbohydrate metabolism > starch metabolism > degradation > hydrolysis and phosphorolysis > starch-debranching activities
